miR-302/372/520 (seed AAGUGCU)
Pan troglodytes, TargetScanHuman 8.0

Members: ptr-miR-302a UAAGUGCUUCCAUGUUUUGGUGA; ptr-miR-302b UAAGUGCUUCCAUGUUUUAGUAG; ptr-miR-302c UAAGUGCUUCCAUGUUUCAGUGG; ptr-miR-302d UAAGUGCUUCCAUGUUUGAGUGU; ptr-miR-302e UAAGUGCUUCCAUGCUU; ptr-miR-372 AAAGUGCUGCGACAUUUGAGCGU; ptr-miR-520a AAAGUGCUUCCCUUUGGACUGU; ptr-miR-520b AAAGUGCUUCCUUUUAGAGGG; ptr-miR-520d AAAGUGCUUCUCUUUGGUGGGU; ptr-miR-520e AAAGUGCUUCCUUUUUGAGGG

Method: default predictions from seed matches in 3' UTRs; a lower score predicts stronger repression; sites lie in this species' sequence aligned to the human 3' UTR, and genes are matched by the human symbol

Cumulative weighted context++ score -0.4 or lower (87):
- APOC2 (apolipoprotein C2)
- ARID4B (AT-rich interaction domain 4B)
- ATAD2 (ATPase family AAA domain containing 2)
- ATF6B (activating transcription factor 6 beta)
- BTG1 (BTG anti-proliferation factor 1)
- C2orf88
- CAMK2N1 (calcium/calmodulin dependent protein kinase II inhibitor 1)
- CFL2 (cofilin 2)
- CLOCK (clock circadian regulator)
- CROT (carnitine O-octanoyltransferase)
- CXorf67
- DAZAP2 (DAZ associated protein 2)
- DCAF6 (DDB1 and CUL4 associated factor 6)
- DDHD1 (DDHD domain containing 1)
- DERL2 (derlin 2)
- DUSP2 (dual specificity phosphatase 2)
- DYRK2 (dual specificity tyrosine phosphorylation regulated kinase 2)
- DYRK4 (dual specificity tyrosine phosphorylation regulated kinase 4)
- E2F7 (E2F transcription factor 7)
- EDNRB (endothelin receptor type B)
- ELAVL2 (ELAV like RNA binding protein 2)
- FAM169A (family with sequence similarity 169 member A)
- FGD4 (FYVE, RhoGEF and PH domain containing 4)
- FGF16 (fibroblast growth factor 16)
- FMR1 (Fragile X messenger ribonucleoprotein 1)
- GALNT3 (polypeptide N-acetylgalactosaminyltransferase 3)
- GDF11 (growth differentiation factor 11)
- GINS4 (GINS complex subunit 4)
- GLIS3 (GLIS family zinc finger 3)
- GPM6A (glycoprotein M6A)
- GRIK1-AS2
- GUCY1A1 (guanylate cyclase 1 soluble subunit alpha 1)
- HAUS8 (HAUS augmin like complex subunit 8)
- IKZF2 (IKAROS family zinc finger 2)
- IRF2 (interferon regulatory factor 2)
- IRF9 (interferon regulatory factor 9)
- JPT1 (Jupiter microtubule associated homolog 1)
- KDM1B (lysine demethylase 1B)
- KREMEN1 (kringle containing transmembrane protein 1)
- LATS2 (large tumor suppressor kinase 2)
- LCOR (ligand dependent nuclear receptor corepressor)
- LEFTY1 (left-right determination factor 1)
- LEFTY2 (left-right determination factor 2)
- LHX6 (LIM homeobox 6)
- LIN52 (lin-52 DREAM MuvB core complex component)
- LYRM2 (LYR motif containing 2)
- MAP3K2 (mitogen-activated protein kinase kinase kinase 2)
- MARCHF5 (membrane associated ring-CH-type finger 5)
- MBD2 (methyl-CpG binding domain protein 2)
- MCCD1 (mitochondrial coiled-coil domain 1)
- MIXL1 (Mix paired-like homeobox)
- MSANTD4 (Myb/SANT DNA binding domain containing 4 with coiled-coils)
- MSL1 (MSL complex subunit 1)
- MYT1L (myelin transcription factor 1 like)
- NFIB (nuclear factor I B)
- OXR1 (oxidation resistance 1)
- PBX3 (PBX homeobox 3)
- PDCD1LG2 (programmed cell death 1 ligand 2)
- PFN2 (profilin 2)
- PLAG1 (PLAG1 zinc finger)
- POLK (DNA polymerase kappa)
- PRDM4 (PR/SET domain 4)
- PRDM8 (PR/SET domain 8)
- PRRG4 (proline rich and Gla domain 4)
- RAB22A (RAB22A, member RAS oncogene family)
- REEP3 (receptor accessory protein 3)
- RELA (RELA proto-oncogene, NF-kB subunit)
- RPS6KA3 (ribosomal protein S6 kinase A3)
- SAR1B (secretion associated Ras related GTPase 1B)
- SLAIN1 (SLAIN motif family member 1)
- SNTB2 (syntrophin beta 2)
- ST8SIA2 (ST8 alpha-N-acetyl-neuraminide alpha-2,8-sialyltransferase 2)
- TFAP4 (transcription factor AP-4)
- TGFBR2 (transforming growth factor beta receptor 2)
- TIMM17A (translocase of inner mitochondrial membrane 17A)
- TMEM100 (transmembrane protein 100)
- TNRC6A (trinucleotide repeat containing adaptor 6A)
- TSEN34 (tRNA splicing endonuclease subunit 34)
- UBE2B (ubiquitin conjugating enzyme E2 B)
- UBE2W (ubiquitin conjugating enzyme E2 W)
- VDR (vitamin D receptor)
- YIPF7 (Yip1 domain family member 7)
- ZKSCAN1 (zinc finger with KRAB and SCAN domains 1)
- ZNF2 (zinc finger protein 2)
- ZNF367 (zinc finger protein 367)
- ZNF77 (zinc finger protein 77)
- ZNF800 (zinc finger protein 800)

Score from -0.4 to -0.2 (422):
BARX2, GNB5, KIF3B, VAMP2, TET1, SKIDA1, SIK1, NECAP1, IRF2BP2, IRAK2, TMUB2, CXCL8, UNK, DCAF12, SS18L1, MXD1, RORB, VSX1, PAK3, TMEM123, ZBTB7A, NHSL3, NFIA, CDKN2AIP, CADM2,
DHX40, LHX8, DENND5B, ADAM9, GPR12, SLC67A2, GMCL1, MEF2C, CCND1, RRAGD, SMAD2, SLC39A6, SLC16A12, ZNF827, TMEM64, MYRF, UNKL, TAPT1, USP24, ZMYND11, INTS6, RGL1, MARCHF8, AKTIP, PAK2,
KMT5C, IGSF11, FGF10, C19orf43, ZBTB41, HOOK3, E2F2, MBNL1, RSBN1, FRMD4B, ARHGAP29, CREB5, ARL4C, PHYHIPL, PAM, ITPRIPL2, FGD5, ZNRF3, ASAP1, HOXB13, TAGAP, ECT2, ZBTB11, FEM1C, PRDM10,
ASF1B, NFYA, EPS8, PON2, CEP128, RGS17, STARD4, RBL1, LRMDA, ZNF473, NHLRC3, RB1CC1, ZNF512B, YOD1, CDC40, TRIM44, TBC1D20, CMPK1, ATP2C1, MTF1, CDC23, PLSCR4, SLC25A27, METAP1, RAD23B,
KPNA2, CYP26B1, HIVEP2, TET3, C3orf18, DNAJA2, PLCL1, OSBPL5, PGBD5, AMER2, MTMR4, SDC1, FZD3, CELF2, ANKRD52, INHBA, TRPV6, PRKACB, FOXL2, HECTD2, ARNT2, TNKS2, HSPA4L, SNAPIN, PDCD4,
MTCH2, TIPARP, MKNK2, MYBL1, ESR1, CDK2, NPAS3, MAN1A1, CDCA7, NR2C2, POPDC1, SMNDC1, STRIP2, MXI1, HS3ST4, KAT2B, EPHA5, CACUL1, LAMA3, MFAP3L, EGLN1, BICRAL, GNS, RTN1, KCNJ8,
ZC3H12C, C6orf195, IPO7, SLC22A23, AKAP5, ARID4A, CCND2, GALNT17, IRF5, PPP3R1, SCN2A, FAM219B, FOXF2, ZRANB1, RSRC2, TMEM233, ZNF148, GINS1, POLQ, SSX2IP, PTPDC1, KMT2A, RYR2, MMP24, MINK1,
CC2D1A, MYCN, SLC16A6, NPM1, ULK1, NHLH2, EZH1, CLIP4, LAMP5, IQSEC1, RAPGEFL1, C2orf69, FLT1, CCDC25, RBM33, ANO6, ACSBG1, ARHGAP30, RAD18, RSBN1L, TOX, POU6F1, DRD1, CRK, CNN1,
ATE1, AHR, YTHDF3, KLHL2, RCHY1, SNX12, NR2F2, APOC4, FBXO39, PARP8, SNRK, RNF6, USP46, FBXL4, CHAF1A, PAK5, SAMD12, MTMR3, KIAA0226, GPR137C, ZBTB5, WDR20, BCL6, SLITRK3, KLF3,
TAOK2, E2F5, SYT14, TOX3, PPP6C, MKRN1, SQSTM1, INHBB, ANKRD54, UVRAG, ARHGEF3, TP73, MED12L, DKK1, WFS1, ST3GAL5, TNIK, TMEM170B, SCIMP, PSMB5, FOXJ2, TMTC2, RDX, CPEB3, ZNF362,
DNAJC27, TBC1D8B, TNFAIP1, C5orf24, PRRG1, AGO1, SKOR1, RBBP6, BNC1, C11orf30, FSTL5, TXNIP, NELL2, FOXJ3, ONECUT1, RGMA, ZBTB9, ITGB8, AHNAK, DYNC1LI2, BAMBI, TWF1, SPOP, PAFAH2, EPC2,
ALX4, ZBTB33, RP4-559A3.7, ANKRD50, PRR16, WDR37, LUC7L2, FRRS1L, PIP4K2A, TRPM3, FZD6, LYSMD3, TMEM25, PIGA, SYDE1, FILIP1L, RASSF2, FBXO11, AGFG2, SH2D5, BAHD1, CDCA3, NEUROD1, PFKP, RND3,
UNC79, ZNF25, NR4A3, ZBTB43, IRX4, ZDHHC8, ZNF597, KCNB1, ADAT2, RPS6KA1, GOLGA1, RGMB, ZNF385A, C10orf32, CRIM1, PXYLP1, DPP8, NR4A2, TRIM66, CREBRF, LARP1B, CTSA, BMPR2, CXCL14, LEF1,
MTUS1, CRTC2, C7orf43, OSTM1, NOS1AP, FAM13C, NTN4, TRIM8, RHOC, TTPAL, MFN2, PARP6, VLDLR, SCN1A, BRMS1L, SPRYD3, TBC1D2, ITGB4, YPEL2, UNC80, GPR6, QTMAN, NAPEPLD, HMBOX1, EEIG2,
LMX1A, ARHGEF10, ZFPM2, POLR3G, ERI1, CCNJ, SIRPA, ISM1, SLC2A4, LCLAT1, ZNFX1, MBNL3, RBBP7, HAUS6, ZBTB47, RNF180, RAB5C, HLF, DCAF7, RNF150, NR2E1, TIMP3, TRHDE, QSER1, PRMT6,
LYPD6, SPOPL, MARCHF11, RUNX2, LRIT1, HS2ST1, FSD1L, RAB8A, SERP1, SLC16A9, C7orf55-LUC7L2, ORMDL3, PKD2, ARHGAP24, TSHZ3, ZBTB18, CORO2B, TLX1, ARHGEF17, OPCML, REST, PTPRG, RNF38, PHACTR4, ZNF697,
KLF13, APP, FYCO1, FGL2, AJUBA, TRIP11, LIF, TM4SF1, MIER3, MACC1, RBM44, ABHD3, RALGDS, SLAIN2, SMARCC2, KLHL15, C2CD2, MYO1D, TSHZ2, AEBP2, PRRX1, HIF1AN

Score weaker than -0.2, or not scored (501):
RBFOX2, MAPRE2, SYNC, TP53RK, ROCK2, SLC9A2, UTP25, NBEAL2, PPM1L, PCDH7, CD226, FGF19, IMPG2, PCDH1, PCDHA9, CDC14A, PCGF5, REPS2, KLHL11, PHKA1, FRK, TLR4, WEE1, E2F3, PLXDC2,
ZDHHC9, ASH1L, RPS6KA2, PHF2, IL1RAPL1, TENM2, HNRNPUL2, BNC2, KMT5B, LNPEP, GRHL2, CELF1, RECK, MANEAL, BRWD1, ZBTB12, AZGP1, DAPK2, ETV1, IPCEF1, RAB21, CUL3, CHRM3, UBN1, ANKRD13B,
SP3, PPARGC1B, CAPZA1, ZDHHC14, UEVLD, DGKE, ALG9, FBXO41, SUV39H2, TCF7L1, GAB2, RBMS2, MBNL2, RGP1, KIAA0513, PCDHA5, CPEB1, MGAT5, PMPCB, ZC3HAV1L, PCDHAC1, BLOC1S5, LMO3, PCDHA12, PPP1R37,
CERS6, SRSF12, CSNK1A1, CHD2, HBP1, SRCIN1, NKX3-1, KCTD16, ZBTB44, GATAD2B, ANKRD17, C1orf173, TP53INP1, NUFIP2, PDLIM5, WDR26, FAM168B, ACVR1C, ABRAXAS2, FRMD4A, SLC38A1, ANKRD13C, TMEM167A, CNKSR3, ZNF704,
TNRC18, AZIN1, IFNLR1, ANAPC16, EIF2S1, SLC17A6, ELK4, TAL1, PLXNA1, LETMD1, COL4A2, MYOCD, B4GALT6, TENT5C, TAS1R1, EGFR, GINM1, CHD1, PTPRD, UBE2J1, MRPS25, IFFO1, ALKBH5, CHD7, KMT2C,
GIGYF1, NEK9, DDX6, MLLT6, PPP1R9A, SLC46A3, LRRC4C, GLO1, N4BP1, MSH3, BCL11B, HP1BP3, MEX3A, PTPRT, SPRTN, UBE2Q2, KBTBD2, TRIM71, RAPGEF2, CUX2, TRIM36, PCDHA8, ADRB1, CA12, RABEP1,
KCND2, FAM168A, ZBTB21, IFT74, POU2F1, SLC25A51, TANC2, PDK3, SBF1, RORA, C10orf12, RHO, ZFP91, PRDM16, SCRT2, EIF5, KAT7, FMNL3, USP53, ZBTB6, TNR, TET2, ATP2B2, RIMKLA, FAT4,
PCDHA7, RAI14, PAG1, PKD1, STK38L, MAP3K11, PIK3R3, PCDHA6, CFAP44, DCDC2, VEGFA, ISM2, PCDHA2, EEPD1, AKT1, PAFAH1B1, APBB2, BTBD7, TRIM2, SIPA1L3, TXLNA, ZFX, SP9, SYNRG, RNLS,
KIRREL1, EPHA2, SUCO, MYLK, PTPN4, FNDC3A, AGPS, SCN5A, UHMK1, UHRF2, SLC46A2, MON2, SNX30, ZNF652, SNX9, SETD7, HIC2, PIGM, BICC1, GPR180, TMEM260, PAQR3, SLC40A1, MARK1, WNT9B,
PLEKHM1, SRI, LGR4, UBE2R2, KLF12, RAB11A, LAMP2, PCDHAC2, HDAC4, ATAD2B, MNT, PARG, FAM78A, JAZF1, STK17B, GPR161, EPGN, PCDHA3, TAOK1, ENTREP2, AHSA2P, SLC22A5, CDC27, NEK10, EPHA7,
SLC33A1, ASB1, GNPTG, UBE3A, GPC6, CPEB4, PROX1, PCDHA13, NLRC5, CAPN7, ARID5B, SRPRB, TVP23B, PLEKHA3, MCL1, RSF1, TTF2, WIPF2, SATB1, CNNM3, PSD3, TLE4, ACBD5, PSEN1, TUSC2,
C16orf72, MICAL3, PCDHA11, ADAMTS18, SLC25A12, COL4A4, SYTL4, ASXL2, VAPA, AP1M1, TCF20, SRRD, OTUD7B, AAK1, ZNF292, WDFY2, PEAK1, HIPK3, ESRP1, PIGH, ZNF436, MLLT10, KCNA1, BCAT1, HCFC2,
BNIP3L, KLHL28, ABL2, EIF5B, NDNF, FOXO3, PCDHA10, CECR2, VKORC1L1, OTC, A1CF, PLAGL2, GNAL, ARHGEF7, KLHL18, INO80, DPYSL5, C11orf85, AGAP2, OTUD4, PCBP3, TBC1D30, CDC25A, SERTAD4, SPRY4,
SLC7A2, LRP8, RP11-10A14.4, TESK2, HOXB3, PLXNC1, LRRC40, DCUN1D5, HIP1, PCBD1, TBCEL, FUNDC2, FRS2, SBNO1, NEUROD4, PTGDR, AGO3, ITFG1, ABI2, MIB1, ITGB3, TRPS1, SLC11A1, ZBTB20, KAT6A,
MAP1B, SNX21, ITPKB, ARHGEF18, MEF2A, TP53INP2, SASH1, MIX23, G3BP1, TMCC1, MAML1, PAN3, NOL7, DDX4, FAM177A1, FAM117A, MFN1, SOCS5, DNAJB4, PHLPP2, MTERF4, RAB11FIP5, ITGA2, FOXP1, BLCAP,
SACK1F, C9orf64, GATC, DCX, NR2C1, CAMSAP1, PCDH17, PANK3, CCDC88A, ZFP36L2, SERAC1, EFNB2, CNOT6, DLGAP2, ZFP3, RASGEF1A, PTDSS1, KIAA1549, SCD5, EPAS1, RIT1, CYB561D1, RAB11FIP1, IGF2BP1, ZFYVE26,
BCL2L11, IP6K1, SHF, GRIN2A, HAUS5, KANSL1, ANKRD33B, SLC6A9, MOSPD2, CDK19, TNRC6C, ARHGAP31, SLC25A37, UNC5CL, RNF216, ASF1A, YWHAZ, HECW2, E2F1, DCUN1D1, DCAF5, SEC62, ARMC8, ELOA, HK1,
ERBB4, BCL7A, MCM3, PTPN21, SMTNL2, PALS1, ASXL3, UBR3, PCDHA4, SNX8, UBASH3B, ARIH1, PHC3, ZNF236, GLDN, ATXN7L1, DPP3, GUF1, KIF26B, HNRNPUL1, USP42, RPS6KA6, SYT9, AL021546.6, ATXN1,
KDM2A, CORO2A, ATG7, PDE12, HIVEP3, NCOA7, FGF9, UPF3A, CPEB2, ABCA1, APC, RUNX1, TIFAB, ZFHX4, STK40, SLK, MEX3B, PURB, PTCHD1, GGACT, SAMD14, EXPH5, PCDHA1, CDH20, C2orf44,
SYAP1, PHF6, NRCAM, KIF1B, EEIG1, ELOVL6, SPRED1, TTC9, C5orf20, ST8SIA3, ST3GAL1, PALLD, JOSD1, TIAM1, TMED7, NCOA3, BAG2, SETBP1, SLC49A4, FAM222B, NNAT, FBXO10, MAP3K1, PKN2, TARDBP,
RPP14
